A KEGG organism pathway
Organism: Pelagibacterium halotolerans (Prokaryotes > Bacteria > Alphaproteobacteria > Pelagibacterium)
Derived from the reference map by orthology, which does not show that the pathway is active here.

[Reactions]
* Formaldehyde => Formate. Formaldehyde + NAD+ + H2O <=> Formate + NADH + H+ (R00604, EC 1.2.1.46). Catalysed by glutathione-independent formaldehyde dehydrogenase: KKY_3844.
* Chloroacetaldehyde => Chloroacetic acid. Chloroacetaldehyde + NAD+ + H2O <=> Chloroacetic acid + NADH + H+ (R05286, EC 1.2.1.3). Catalysed by aldehyde dehydrogenase (NAD+): KKY_26.
* Chloroacetic acid => Glycolate. Chloroacetic acid + H2O <=> Glycolate + Hydrochloric acid (R05287, EC 3.8.1.2). Catalysed by 2-haloacid dehalogenase: KKY_31.
* trans-3-Chloro-2-propene-1-ol => trans-3-Chloroallyl aldehyde. trans-3-Chloro-2-propene-1-ol + NAD+ <=> trans-3-Chloroallyl aldehyde + NADH + H+ (R05233, EC 1.1.1.1). Catalysed by S-(hydroxymethyl)glutathione dehydrogenase / alcohol dehydrogenase: KKY_1743, KKY_3847.
* trans-3-Chloroallyl aldehyde => trans-3-Chloroacrylic acid. trans-3-Chloroallyl aldehyde + H2O <=> trans-3-Chloroacrylic acid + 2 H+ (R05237, EC 1.2.1.3). Catalysed by aldehyde dehydrogenase (NAD+): KKY_26.
* cis-3-Chloro-2-propene-1-ol => cis-3-Chloroallyl aldehyde. cis-3-Chloro-2-propene-1-ol + NAD+ <=> cis-3-Chloroallyl aldehyde + NADH + H+ (R05234, EC 1.1.1.1). Catalysed by S-(hydroxymethyl)glutathione dehydrogenase / alcohol dehydrogenase: KKY_1743, KKY_3847.
* cis-3-Chloroallyl aldehyde => cis-3-Chloroacrylic acid. cis-3-Chloroallyl aldehyde + H2O <=> cis-3-Chloroacrylic acid + 2 H+ (R05238, EC 1.2.1.3). Catalysed by aldehyde dehydrogenase (NAD+): KKY_26.

Name of this pathway: Chloroalkane and chloroalkene degradation - Pelagibacterium halotolerans
KEGG pathway phl00625
Class: Metabolism > Xenobiotics biodegradation and metabolism
